DTTP biosynthesis in Kosakonia arachidis

Class: Pyrimidine metabolism. Proteins placed by automatic annotation (unreviewed entries).

Member: thymidylate synthase (EC 2.1.1.45). Genes: thyA (SAMN05192562_102264, A0A1I7B3R4)
  dUMP + (6R)-5,10-methylene-5,6,7,8-tetrahydrofolate = 7,8-dihydrofolate + dTMP [RHEA:12104]
